A KEGG organism pathway
Organism: Myxococcus faecalis (Prokaryotes > Bacteria > Myxococcota > Myxococcus)
Genes are placed on KEGG's reference pathway by orthology. The organism may not use every step.
Only part of this genome's gene assignments is listed here.

Reaction sequence 1 (genes listed for only part of it):
1. CO2 + D-Ribulose 1,5-bisphosphate => 3-Phospho-D-glycerate. Reaction R00024.
2. 3-Phospho-D-glycerate => 3-Phospho-D-glyceroyl phosphate. Reaction R01512.
3. 3-Phospho-D-glyceroyl phosphate => D-Glyceraldehyde 3-phosphate. D-Glyceraldehyde 3-phosphate + Orthophosphate + NAD+ <=> 3-Phospho-D-glyceroyl phosphate + NADH + H+ (R01061, EC 1.2.1.12). Catalysed by glyceraldehyde 3-phosphate dehydrogenase (phosphorylating): gap (VZP55_01000), gap (VZP55_36750).
4. D-Glyceraldehyde 3-phosphate <=> Glycerone phosphate (R01015, EC 5.3.1.1). Catalysed by triosephosphate isomerase (TIM): tpiA (VZP55_36740).
5. D-Glyceraldehyde 3-phosphate + Glycerone phosphate => D-Fructose 1,6-bisphosphate. D-Fructose 1,6-bisphosphate <=> Glycerone phosphate + D-Glyceraldehyde 3-phosphate (R01068, EC 4.1.2.13). Catalysed by fructose-bisphosphate aldolase, class II: fba (VZP55_10740).
6. D-Fructose 1,6-bisphosphate => D-Fructose 6-phosphate. Reaction R00762.
7. D-Fructose 6-phosphate + D-Glyceraldehyde 3-phosphate <=> D-Erythrose 4-phosphate + D-Xylulose 5-phosphate (R01067, EC 2.2.1.1). Catalysed by transketolase: VZP55_03490.
8. D-Erythrose 4-phosphate + Glycerone phosphate => Sedoheptulose 1,7-bisphosphate. Sedoheptulose 1,7-bisphosphate <=> Glycerone phosphate + D-Erythrose 4-phosphate (R01829, EC 4.1.2.13). Catalysed by fructose-bisphosphate aldolase, class II: fba.
9. From the product of step 7: D-Erythrose 4-phosphate + D-Fructose 6-phosphate => Sedoheptulose 7-phosphate + D-Glyceraldehyde 3-phosphate. Sedoheptulose 7-phosphate + D-Glyceraldehyde 3-phosphate <=> D-Erythrose 4-phosphate + D-Fructose 6-phosphate (R08575, EC 2.2.1.2). Catalysed by transaldolase: tal (VZP55_18155), fsa (VZP55_19700).
10. From the product of step 8: Sedoheptulose 1,7-bisphosphate => Sedoheptulose 7-phosphate. Reaction R01845.
11. Sedoheptulose 7-phosphate + D-Glyceraldehyde 3-phosphate <=> D-Ribose 5-phosphate + D-Xylulose 5-phosphate (R01641, EC 2.2.1.1). Catalysed by transketolase: VZP55_03490.
12. D-Ribose 5-phosphate <=> D-Ribulose 5-phosphate (R01056, EC 5.3.1.6). Catalysed by ribose 5-phosphate isomerase A: rpiA (VZP55_22090); ribose 5-phosphate isomerase B: rpiB (VZP55_25820).
13. From the product of step 11: D-Xylulose 5-phosphate => D-Ribulose 5-phosphate. D-Ribulose 5-phosphate <=> D-Xylulose 5-phosphate (R01529, EC 5.1.3.1). Catalysed by ribulose-phosphate 3-epimerase: rpe (VZP55_17850).
14. D-Ribulose 5-phosphate => D-Ribulose 1,5-bisphosphate. Reaction R01523.

Further reactions:
- Oxaloacetate => (S)-Malate. (S)-Malate + NAD+ <=> Oxaloacetate + NADH + H+ (R00342, EC 1.1.1.37). Catalysed by malate dehydrogenase: mdh (VZP55_30825).

The pathway described above: Carbon fixation in photosynthetic organisms - Myxococcus faecalis
KEGG pathway mfae00710
Class: Metabolism > Energy metabolism
